Organism: Hyphomonas pacifica. Proteins placed by automatic annotation (unreviewed entries).

Member: L-erythrulose-1-phosphate isomerase (EC 5.3.1.33). Genes: tpiA (HY3_01820, A0A8B2PLU1)
  L-erythrulose 1-phosphate = D-erythrulose 4-phosphate [RHEA:49588]

Pathway: erythritol degradation (carbohydrate metabolism) in Hyphomonas pacifica.
